# Thiamine metabolism - Mahella australiensis
KEGG pathway mas00730
Organism: Mahella australiensis (Prokaryotes > Bacteria > Clostridia > Mahella)
Projected from a reference pathway through KEGG orthologs, so not all of it need apply to this organism.
Class: Metabolism > Metabolism of cofactors and vitamins

Thiamine salvage pathway, HMP/HET => TMP (module M00899, partly present)
Step 1: 5-(2-Hydroxyethyl)-4-methylthiazole => 4-Methyl-5-(2-phosphooxyethyl)thiazole. ATP + 5-(2-Hydroxyethyl)-4-methylthiazole <=> ADP + 4-Methyl-5-(2-phosphooxyethyl)thiazole (R04448, EC 2.7.1.50). Catalysed by hydroxyethylthiazole kinase: Mahau_2045.
Step 2: New starting compound: 4-Amino-5-hydroxymethyl-2-methylpyrimidine => 4-Amino-2-methyl-5-(phosphooxymethyl)pyrimidine. Reaction R03471. No gene is listed for this step.
Step 3: 4-Amino-2-methyl-5-(phosphooxymethyl)pyrimidine => 4-Amino-5-hydroxymethyl-2-methylpyrimidine diphosphate. Reaction R04509. No gene is listed for this step.
Step 4: 4-Amino-5-hydroxymethyl-2-methylpyrimidine diphosphate + 4-Methyl-5-(2-phosphooxyethyl)thiazole => Thiamin monophosphate. 4-Amino-5-hydroxymethyl-2-methylpyrimidine diphosphate + 4-Methyl-5-(2-phosphooxyethyl)thiazole <=> Diphosphate + Thiamin monophosphate (R03223, EC 2.5.1.3). Catalysed by thiamine-phosphate pyrophosphorylase: Mahau_2043.

Further reactions
- Adenylyl-[sulfur-carrier protein] => Thiocarboxy-[sulfur-carrier protein]. [Enzyme]-S-sulfanylcysteine + Adenylyl-[sulfur-carrier protein] + Reduced acceptor <=> AMP + Thiocarboxy-[sulfur-carrier protein] + [Enzyme]-cysteine + Acceptor (R07461, EC 2.8.1.4). Catalysed by tRNA uracil 4-sulfurtransferase: Mahau_1694.
- L-Tyrosine => Iminoglycine. L-Tyrosine + S-Adenosyl-L-methionine + Reduced acceptor <=> Iminoglycine + 4-Cresol + 5'-Deoxyadenosine + L-Methionine + Acceptor (R10246, EC 4.1.99.19). Catalysed by 2-iminoacetate synthase: Mahau_0235.
- Aminoimidazole ribotide => 4-Amino-2-methyl-5-(phosphooxymethyl)pyrimidine. Aminoimidazole ribotide + S-Adenosyl-L-methionine <=> 4-Amino-2-methyl-5-(phosphooxymethyl)pyrimidine + 5'-Deoxyadenosine + L-Methionine + Formate + CO (R03472, EC 4.1.99.17). Catalysed by phosphomethylpyrimidine synthase: Mahau_2046.
- 4-Amino-5-hydroxymethyl-2-methylpyrimidine diphosphate + 2-(2-Carboxy-4-methylthiazol-5-yl)ethyl phosphate => Thiamin monophosphate. 4-Amino-5-hydroxymethyl-2-methylpyrimidine diphosphate + 2-(2-Carboxy-4-methylthiazol-5-yl)ethyl phosphate <=> Thiamin monophosphate + Diphosphate + CO2 (R10712, EC 2.5.1.3). Catalysed by thiamine-phosphate pyrophosphorylase: Mahau_2043.
- Thiamin monophosphate => Thiamine. Thiamin monophosphate + H2O <=> Thiamine + Orthophosphate (R02135, EC 3.1.3.100). Catalysed by ribosome biogenesis GTPase / thiamine phosphate phosphatase: Mahau_0990.
- Thiamine => Thiamin diphosphate. ATP + Thiamine <=> AMP + Thiamin diphosphate (R00619, EC 2.7.6.2). Catalysed by thiamine pyrophosphokinase: Mahau_0992.
- Thiamin diphosphate => Thiamin monophosphate. Thiamin diphosphate + H2O <=> Thiamin monophosphate + Orthophosphate (R00615, EC 3.6.1.-). Catalysed by ribosome biogenesis GTPase / thiamine phosphate phosphatase: Mahau_0990.
- Thiamin diphosphate => Thiamin triphosphate. Thiamin diphosphate + ADP <=> Thiamin triphosphate + AMP (R11319, EC 2.7.4.3). Catalysed by adenylate kinase: Mahau_2135.
- D-Glyceraldehyde 3-phosphate + Pyruvate => 1-Deoxy-D-xylulose 5-phosphate. Pyruvate + D-Glyceraldehyde 3-phosphate <=> 1-Deoxy-D-xylulose 5-phosphate + CO2 (R05636, EC 2.2.1.7). Catalysed by 1-deoxy-D-xylulose-5-phosphate synthase: Mahau_0790.
- [Enzyme]-cysteine + L-Cysteine => [Enzyme]-S-sulfanylcysteine. [Enzyme]-cysteine + L-Cysteine <=> [Enzyme]-S-sulfanylcysteine + L-Alanine (R07460, EC 2.8.1.7). Catalysed by cysteine desulfurase: Mahau_1354, Mahau_1695.
